# Novobiocin biosynthesis - Pseudomonas putida DOT-T1E
KEGG pathway ppx00401
Organism: Pseudomonas putida DOT-T1E (Prokaryotes > Bacteria > other Gammaproteobacteria > Pseudomonas)
The steps and any description are KEGG's general ones. This genome's genes are matched to them by orthology.
Class: Metabolism > Biosynthesis of other secondary metabolites

Reactions
* L-Tyrosine <=> 3-(4-Hydroxyphenyl)pyruvate. L-Tyrosine + 2-Oxoglutarate <=> 3-(4-Hydroxyphenyl)pyruvate + L-Glutamate (R00734, EC 2.6.1.1, 2.6.1.57, 2.6.1.9). Catalysed by aspartate aminotransferase: aatB (T1E_4863); histidinol-phosphate aminotransferase: T1E_5049; aromatic-amino-acid transaminase: tyrB (T1E_2272), tyrA (T1E_5022).
* Prephenate => 3-(4-Hydroxyphenyl)pyruvate. Prephenate + NAD+ <=> 3-(4-Hydroxyphenyl)pyruvate + CO2 + NADH + H+ (R01728, EC 1.3.1.12). Catalysed by cyclohexadieny/prephenate dehydrogenase / 3-phosphoshikimate 1-carboxyvinyltransferase: T1E_3019.
